Organism: Mesosutterella multiformis. Proteins placed by automatic annotation (unreviewed entries).

Member: enoyl-[acyl-carrier-protein] reductase (NADH) (EC 1.3.1.9). Genes: fabI (MESMUL_08630, A0A388SDF2)
  a 2,3-saturated acyl-[ACP] + NAD(+) = a (2E)-enoyl-[ACP] + NADH + H(+) [RHEA:10240]
Member: beta-ketoacyl-[acyl-carrier-protein] synthase III (EC 2.3.1.180). Genes: fabH (MESMUL_02510, A0A388S9G0)
  malonyl-[ACP] + acetyl-CoA + H(+) = 3-oxobutanoyl-[ACP] + CO2 + CoA [RHEA:12080]
Member: 3-oxoacyl-[acyl-carrier-protein] reductase (EC 1.1.1.100). Genes: fabG_1 (MESMUL_02490, A0A388S9G2)
  a (3R)-hydroxyacyl-[ACP] + NADP(+) = a 3-oxoacyl-[ACP] + NADPH + H(+) [RHEA:17397]
Member: beta-ketoacyl-[acyl-carrier-protein] synthase I (EC 2.3.1.41); beta-ketoacyl-[acyl-carrier-protein] synthase II (EC 2.3.1.179). Genes: fabF (MESMUL_02470, A0A388SB79)
  a fatty acyl-[ACP] + malonyl-[ACP] + H(+) = a 3-oxoacyl-[ACP] + holo-[ACP] + CO2 [RHEA:22836]
  (9Z)-hexadecenoyl-[ACP] + malonyl-[ACP] + H(+) = 3-oxo-(11Z)-octadecenoyl-[ACP] + holo-[ACP] + CO2 [RHEA:55040]
Other members. Genes: accB (MESMUL_03900, A0A388S9W9), acpP_1 (MESMUL_02480, A0A388SDT7)

Pathway: fatty acid biosynthesis (lipid metabolism) in Mesosutterella multiformis.
